Organism: Strix occidentalis caurina. Proteins placed by automatic annotation (unreviewed entries).

Sub-pathway: phosphatidylethanolamine from CDP-diacylglycerol
Step 2 of 2: phosphatidylserine decarboxylase (EC 4.1.1.65). Genes: PISD (A0A8D0EK98)
  a 1,2-diacyl-sn-glycero-3-phospho-L-serine + H(+) = a 1,2-diacyl-sn-glycero-3-phosphoethanolamine + CO2 [RHEA:20828]

Not placed at a step:
Other members. Genes: ENSSOCG00000004875.1 (A0A8D0EXS6)

Pathway: phosphatidylethanolamine biosynthesis (phospholipid metabolism) in Strix occidentalis caurina.
